Organism: Loxia leucoptera. Proteins placed by automatic annotation (unreviewed entries).

Other members. Genes: Nae1 (LOXLEU_R14572, A0A7K9GMK0), Uba3 (LOXLEU_R06567, A0A7K9GWM3)

Pathway: protein neddylation (protein modification) in Loxia leucoptera.
